Lipoprotein biosynthesis (signal peptide cleavage) in Limnovirga soli

Class: Protein modification. Proteins placed by automatic annotation (unreviewed entries).

Other members. Genes: lspA (GD597_10715, A0A8J8FEC2)
